A KEGG organism pathway
Organism: Janibacter limosus (Prokaryotes > Bacteria > Actinomycetota > Janibacter)
The steps and any description are KEGG's general ones. This genome's genes are matched to them by orthology.
Only part of this genome's gene assignments is listed here.

[Reactions]
  (3S,6R)-6-Isopropenyl-3-methyl-2-oxo-oxepanone => (5R)-6-Hydroxy-5-isopropenyl-2-methylhexanoate. (3S,6R)-6-Isopropenyl-3-methyl-2-oxo-oxepanone + H2O <=> (5R)-6-Hydroxy-5-isopropenyl-2-methylhexanoate (R06391, EC 3.1.1.83). Catalysed by epsilon-lactone hydrolase: EXU32_15055.
  (4R,7R)-4-Isopropenyl-7-methyl-2-oxo-oxepanone => (3R)-6-Hydroxy-3-isopropenyl-heptanoate. (4R,7R)-4-Isopropenyl-7-methyl-2-oxo-oxepanone + H2O <=> (3R)-6-Hydroxy-3-isopropenyl-heptanoate (R06390, EC 3.1.1.83). Catalysed by epsilon-lactone hydrolase: EXU32_15055.
  Perillyl aldehyde => Perillic acid. Perillyl aldehyde + H2O + NAD+ <=> Perillic acid + NADH + H+ (R06366, EC 1.2.1.3). Catalysed by aldehyde dehydrogenase (NAD+): EXU32_13280.
  (3S,6S)-6-Isopropenyl-3-methyl-2-oxo-oxepanone => (5S)-6-Hydroxy-5-isopropenyl-2-methylhexanoate. (3S,6S)-6-Isopropenyl-3-methyl-2-oxo-oxepanone + H2O <=> (5S)-6-Hydroxy-5-isopropenyl-2-methylhexanoate (R06393, EC 3.1.1.83). Catalysed by epsilon-lactone hydrolase: EXU32_15055.
  (4S,7R)-4-Isopropenyl-7-methyl-2-oxo-oxepanone => (3S)-6-Hydroxy-3-isopropenyl-heptanoate. (4S,7R)-4-Isopropenyl-7-methyl-2-oxo-oxepanone + H2O <=> (3S)-6-Hydroxy-3-isopropenyl-heptanoate (R06392, EC 3.1.1.83). Catalysed by epsilon-lactone hydrolase: EXU32_15055.
  Limonene-1,2-epoxide => Limonene-1,2-diol. Limonene-1,2-epoxide + H2O <=> Limonene-1,2-diol (R05784, EC 3.3.2.8). Catalysed by limonene-1,2-epoxide hydrolase: EXU32_13290.
  (4S)-Limonene-1,2-epoxide => (1R,2R,4S)-Limonene-1,2-diol. (4S)-Limonene-1,2-epoxide + H2O <=> (1R,2R,4S)-Limonene-1,2-diol (R09387, EC 3.3.2.8). Catalysed by limonene-1,2-epoxide hydrolase: EXU32_13290.

This pathway is Limonene and pinene degradation - Janibacter limosus.
KEGG pathway jli00903
Class: Metabolism > Metabolism of terpenoids and polyketides
